Protein glycosylation in Actinomyces massiliensis F0489

Class: Protein modification. Proteins placed by automatic annotation (unreviewed entries).

Other members. Genes: HMPREF1318_0947 (J1HIH1)
